Polyketide sugar unit biosynthesis - Flavobacterium sediminilitoris
KEGG pathway fsd00523
Organism: Flavobacterium sediminilitoris (Prokaryotes > Bacteria > Bacteroidota > Flavobacterium)
The steps and any description are KEGG's general ones. This genome's genes are matched to them by orthology.
Class: Metabolism > Metabolism of terpenoids and polyketides

[dTDP-L-Rha biosynthesis, Glc-1P => dTDP-L-Rha (module M00793, complete in this genome)]
1. D-Glucose 1-phosphate => dTDP-glucose. dTTP + D-Glucose 1-phosphate <=> Diphosphate + dTDP-glucose (R02328, EC 2.7.7.24). Catalysed by glucose-1-phosphate thymidylyltransferase: rfbA (LXD69_05315), LXD69_05860.
2. dTDP-glucose => dTDP-4-oxo-6-deoxy-D-glucose. dTDP-glucose <=> dTDP-4-oxo-6-deoxy-D-glucose + H2O (R06513, EC 4.2.1.46). Catalysed by dTDP-glucose 4,6-dehydratase: rfbB (LXD69_05310), LXD69_05375.
3. dTDP-4-oxo-6-deoxy-D-glucose <=> dTDP-4-dehydro-beta-L-rhamnose (R06514, EC 5.1.3.13). Catalysed by dTDP-4-dehydrorhamnose 3,5-epimerase: rfbC (LXD69_05320).
4. dTDP-4-dehydro-beta-L-rhamnose => dTDP-L-rhamnose. dTDP-L-rhamnose + NADP+ <=> dTDP-4-dehydro-beta-L-rhamnose + NADPH + H+ (R02777, EC 1.1.1.133). Catalysed by dTDP-4-dehydrorhamnose reductase: LXD69_00615, rfbD (LXD69_05325).

[Modules complete in this genome]
- dTDP-L-Rha biosynthesis, Glc-1P => dTDP-L-Rha (M00793)
